Organism: Gossypium hirsutum
Source: MapMan bin assignment (PLAZA 5.0)

Genes assigned to this bin (6):
Gohir.A05G249800, Gohir.A05G275400, Gohir.A08G230600, Gohir.D05G251500, Gohir.D05G277500, Gohir.D08G251000

MapMan bin: Protein modification > phosphorylation > protein kinase (SCY1)
Identifier: 18.4.15
Parent bin: Protein modification > phosphorylation
